Heme A biosynthesis in Parageobacillus galactosidasius

Class: Porphyrin-containing compound metabolism. Proteins placed by automatic annotation (unreviewed entries).

Sub-pathway: heme A from heme O
Step 1 of 1: heme a synthase (EC 1.17.99.9). Genes: ctaA (B9L23_05755, A0A226QPF7)
  Fe(II)-heme o + 2 A + H2O = Fe(II)-heme a + 2 AH2 [RHEA:63388]
